Organism: Cardamine hirsuta
Source: MapMan bin assignment (PLAZA 5.0)

Multifunctional centrin (2):
CARHR246070, CARHR159830

Protein (1):
CARHR196570

UV-damaged protein (UV-DDB) heterodimer (4):
CARHR131210, CARHR227680, CARHR252160, CARHR272670

MapMan bin: DNA damage response > nucleotide excision repair (NER) > global genome nucleotide excision repair (GG-NER)
Identifier: 14.6.1
Parent bin: DNA damage response > nucleotide excision repair (NER)
Child terms with annotated genes: DNA damage response > nucleotide excision repair (NER) > global genome nucleotide excision repair (GG-NER) > multifunctional centrin (CEN1/2) (2); DNA damage response > nucleotide excision repair (NER) > global genome nucleotide excision repair (GG-NER) > DNA repair protein (XPC) (1); DNA damage response > nucleotide excision repair (NER) > global genome nucleotide excision repair (GG-NER) > UV-damaged DNA-binding protein (UV-DDB) heterodimer (4)
